EMBL GEMs Bacillus okuhidensis DSM 13666: Citric Acid Cycle
Organism: Bacillus okuhidensis DSM 13666
9 reactions and 14 genes.
The model file names no subsystems; reactions are grouped by the subsystem or pathway that their identifiers have in BiGG, VMH, KEGG or MetaCyc, so a group may be only a fragment of its pathway.

reaction | equation | compartment | EC | gene rule | PMID
Fumarase | Fumarate + H2O <-> L-Malate | cytosol | 4.2.1.2 | WP_053431473.1 | -
Malate dehydrogenase | L-Malate + Nicotinamide adenine dinucleotide <-> H+ + Nicotinamide adenine dinucleotide - reduced + Oxaloacetate | cytosol | 1.1.1.37 | mdh [WP_053430529_1] | -
Citrate synthase | Acetyl-CoA + H2O + Oxaloacetate -> Citrate + Coenzyme A + H+ | cytosol | 2.3.3.3 | citZ [WP_010899303_1] | -
Aconitase | Citrate <-> Isocitrate | cytosol | 4.2.1.3 | acnA [WP_053431018_1] | -
Isocitrate dehydrogenase (NADP) | Isocitrate + Nicotinamide adenine dinucleotide phosphate <-> 2-Oxoglutarate + CO2 + Nicotinamide adenine dinucleotide phosphate - reduced | cytosol | 1.1.1.42 | icd [WP_010899302_1] | -
2-Oxogluterate dehydrogenase | 2-Oxoglutarate + Coenzyme A + Nicotinamide adenine dinucleotide -> CO2 + Nicotinamide adenine dinucleotide - reduced + Succinyl-CoA | cytosol | 2.3.1.61 | FED51_RS11325 [WP_010898362_1] and lpdA [WP_053430858_1] and sucB [WP_053431064_1] | -
Succinyl-CoA synthetase (ADP-forming) | ATP + Coenzyme A + Succinate <-> ADP + Phosphate + Succinyl-CoA | cytosol | 6.2.1.5 | sucD [WP_010898622_1] and sucC [WP_010898623_1] | -
Malate dehydrogenase (ubiquinone 8 as acceptor) | L-Malate + Ubiquinone-8 -> Oxaloacetate + Ubiquinol-8 | cytosol | - | FED51_RS20245 [WP_010900084_1] | -
Succinate dehydrogenase | Flavin adenine dinucleotide reduced + Fumarate -> Flavin adenine dinucleotide oxidized + Succinate | cytosol | 1.3.5.1 | FED51_RS15715 [WP_010899237_1] and sdhA [WP_053430555_1] and sdhB [WP_053430556_1] | -